Organism: Coccomyxa subellipsoidea C-169
Source: CsubellipsoideaCyc 1.0 (computationally predicted pathway/genome database)

Reaction steps:
1. a palmitoyl-[acp] + malonyl-CoA + H+ => a 3-oxooctadecanoyl-[acp] + CO2 + coenzyme A (EC 2.3.1.41)
   no enzyme is linked to this step in the database
2. a 3-oxooctadecanoyl-[acp] + NADPH + H+ => a (3R)-3-hydroxyoctadecanoyl-[acp] + NADP+ (EC 2.3.1.86, 1.1.1.100)
   no enzyme is linked to this step in the database
3. a (3R)-3-hydroxyoctadecanoyl-[acp] => a (2E)-octadec-2-enoyl-[acp] + H2O (EC 2.3.1.86, 4.2.1.59)
   no enzyme is linked to this step in the database
4. a (2E)-octadec-2-enoyl-[acp] + NADH + H+ => a stearoyl-[acp] + NAD+ (EC 1.3.1.9)
   enzyme: trans-octadec-2-enoyl-[acyl-carrier-protein] reductase, encoded by 65820; evidence: computational
5. a stearoyl-[acp] + H2O => stearate + a soluble [acyl-carrier protein] + H+ (EC 3.1.2.14)
   no enzyme is linked to this step in the database
6. stearate + coenzyme A + ATP => stearoyl-CoA + AMP + diphosphate (EC 6.2.1.3)
   no enzyme is linked to this step in the database

Genes (24): 65820, 42882, 25540, 53333, 33281, 53334, 66711, 46287, 62958, 31421, 58181, 44339, 47508, 42572, 58178, 53697, 58179, 49000, 54281, 57700, 60008, 54565, 1836, 28164

The pathway described above is: stearate biosynthesis II (bacteria and plants)

Identifier: PWY-5989
Synonyms: stearic acid biosynthesis
Pathway class: Stearate Biosynthesis
Part of: superpathway of fatty acid biosynthesis II (plant)
Linked pathways: a stearoyl-[acp] -> heptadecane biosynthesis -> oleate biosynthesis I (plants)
Evidence: computational

Summary:
Supporting evidence for this pathway in Coccomyxa subellipsoidea C-169: This pathway is on the list of Common Viridiplantae Pathways, which includes pathways that are thought to be present in all or most Viridiplantae species including algae. 

Summary from MetaCyc:

Stearate is a saturated fatty acid that occurs in many animal and vegetable fats and oils. It is an important constituent of milk fats, lard, and cocoa and shea butters. Stearate was first described by Michel Eugene Chevreul in 1823, and its name comes from Greek for "hard fat", reflecting the fact that stearate forms a waxy solid [PMID 16477801].

De novo plant fatty acid synthesis occurs primarily in plastids and chloroplasts (it was shown that at least in Arabidopsis fatty acid synthesis also occurs in the mitochondria). The process involves a series of reactions catalyzed by fatty acid synthase (FAS) complexes that provoke the condensation of a malonyl-[acp] and an acyl-[acyl-carrier protein] (see fatty acid elongation -- saturated).

In animals the last [acp]-bound intermediate appears to be palmitoyl-[acp], and elongation to stearate proceeds via CoA-bound intermediates in the ER (see stearate biosynthesis I (animals)). In bacteria and plants elongation to stearate appears to continue via [acp]-bound intermediates, and stearoyl-[acp] has been detected in many species [PMID 4831331]. At least in plants, the elongation from palmitoyl-[acp] to stearoyl-[acp] is catalyzed by a dedicated β-ketoacyl-[acp] synthase, encoded by G-10790 (The enzyme involved in de novo fatty acid synthesis system up to palmitoyl-[acp] is encoded by AT5G46290) [PMID 4153356, 11337402].

Strearoyl-[acp] can be hydrolyzed by acyl-ACP thioesterase enzymes [PMID 7734968]. However, before the fatty acids can be exported out of the chloroplast they must be activated to fatty acyl-CoAs by an outer envelope AT1G77590 activity. Once activated, they are exported to the endoplasmic reticulum [PMID 14973169].

A more common route involves desaturation of stearate to oleate. Plants contain acyl-ACP desaturase enzymes, which introduce a double bond in the 9 position of stearoyl-[acp] to generate oleoyl-[acp] (see oleate biosynthesis I (plants)). Stearate is the only fatty acid that is desaturated in its ACP-bound form. All other desaturation reactions occur only after the fatty acid has been attached to a glycerolipid backbone.

In cyanobacteria stearate is also often desaturated to oleate. However, unlike plants, in cyanobacteria this desaturation reaction occurs only after the incorporation of stearate into a lipid. Prior to incorporation into a lipid, the fatty acid is transferred to a coenzyme A molecule, resulting in formation of stearoyl-CoA.

Since the activity of the desaturase enzymes is often very high, oleate is often the main product of intraplastidial fatty acid synthesis [PMID 8652653].
